# ABC transporters - Thermosynechococcus sp. NK55
KEGG pathway thn02010
Organism: Thermosynechococcus sp. NK55 (Prokaryotes > Bacteria > Cyanobacteriota > Thermosynechococcus)
Derived from the reference map by orthology, which does not show that the pathway is active here.
Class: Environmental Information Processing > Membrane transport

The ATP-binding cassette (ABC) transporters form one of the largest known protein families, and are widespread in bacteria, archaea, and eukaryotes. They couple ATP hydrolysis to active transport of a wide variety of substrates such as ions, sugars, lipids, sterols, peptides, proteins, and drugs. The structure of a prokaryotic ABC transporter usually consists of three components; typically two integral membrane proteins each having six transmembrane segments, two peripheral proteins that bind and hydrolyze ATP, and a periplasmic (or lipoprotein) substrate-binding protein. Many of the genes for the three components form operons as in fact observed in many bacterial and archaeal genomes. On the other hand, in a typical eukaryotic ABC transporter, the membrane spanning protein and the ATP-binding protein are fused, forming a multi-domain protein with the membrane-spanning domain (MSD) and the nucleotide-binding domain (NBD).

Interactions and regulation (reference wiring, genes placed by orthology)
* Sulfate/Thiosulfate is linked to the complex of cysA + cysW + cysT (relation type not given).
* Orthophosphate is linked to the complex of pstB + pstA + pstC + pstS/NK55_00025 [pstS]/NK55_05950 [pstS] (relation type not given).
* HCO3- is linked to the complex of cmpD + cmpB + cmpA (relation type not given).
* Nitrate/Nitrite/Cyanate is linked to the complex of nrtD + nrtC + nrtB + nrtA (relation type not given).
* Fe3+ is linked to the complex of futC + futB + futA (relation type not given).
* Lipopolysaccharide is linked to the complex of lptB + lptG/lptF (relation type not given).
* Maltose/Maltodextrin is linked to NK55_01225 [msmX]/NK55_05440 [msmX] (relation type not given).
* Galactose oligosaccharide/Cyclomaltodextrin/Maltodextrin is linked to NK55_01225 [msmX]/NK55_05440 [msmX] (relation type not given).
* L-Valine/L-Leucine/L-Isoleucine is linked to the complex of livF + livG + livM + livH + NK55_10965 [livK] (relation type not given).
* Melibiose/Raffinose/Isomaltotriose is linked to NK55_01225 [msmX]/NK55_05440 [msmX] (relation type not given).
* Mannitol/D-Sorbitol is linked to NK55_01225 [msmX]/NK55_05440 [msmX] (relation type not given).
* Glycine/L-Alanine/L-Glutamine is linked to the complex of natE + natA + natD + natC (relation type not given).
* Urea is linked to the complex of urtE + urtD + urtC + urtB + urtA (relation type not given).
* Sucrose/Maltose/alpha,alpha-Trehalose is linked to NK55_01225 [msmX]/NK55_05440 [msmX] (relation type not given).
* Cellobiose is linked to NK55_01225 [msmX]/NK55_05440 [msmX] (relation type not given).
* Chitobiose is linked to the complex of NK55_02355 [chiG] + NK55_10310 [chiF] + NK55_08245 [chiE] (relation type not given).
* alpha-1,5-L-Arabinobiose/alpha-1,5-L-Arabinotriose/alpha-1,5-L-Arabinotetraose is linked to NK55_01225 [msmX]/NK55_05440 [msmX] (relation type not given).
* Chitobiose is linked to NK55_01225 [msmX]/NK55_05440 [msmX] (relation type not given).
* Phospholipid is linked to the complex of NK55_00425 [mlaF] + ycf63 + NK55_02140 [mlaD] (relation type not given).
* Manganese is linked to the complex of mntA + mtrB + mntC (relation type not given).
* D-Glucose/D-Mannose is linked to NK55_01225 [msmX]/NK55_05440 [msmX] (relation type not given).
* Zinc cation is linked to the complex of zntC + zntB + zntA (relation type not given).
* Cobalt ion is linked to the complex of cbiQ/nikQ + cbiM/nikM + cbiO/nikO (relation type not given).
* Nickel is linked to the complex of cbiQ/nikQ + cbiM/nikM + cbiO/nikO (relation type not given).
* Biotin is linked to bioY (relation type not given).
* Biotin is linked to the complex of NK55_00635 [ecfT] + NK55_11885 [ecfA1] + bioY + sfuC (relation type not given).

Genes
* cysP (NK55_00685): ABC-type sulfate/thiosulfate uptake system substrate-binding component CysP [K23163]
* cysT (NK55_00680): ABC-type sulfate/thiosulfate uptake system permease component CysT [K02046]
* cysW (NK55_00670): ABC-type sulfate/thiosulfate uptake system permease component CysW [K02047]
* cysA (NK55_05085): sulfate/thiosulfate ABC uptake system ATPase component CysA [K02045; EC 7.3.2.3]
* nrtA (NK55_02225): ABC-type nitrate/nitrite uptake system substrate-binding protein NrtA [K15576]
* nrtB (NK55_02230): ABC-type nitrate/nitrite uptake system permease component NrtB [K15577]
* nrtC (NK55_02235): ABC-type nitrate/nitrite uptake system ATPase component NrtC [K15578; EC 7.3.2.4]
* nrtD (NK55_02240): ABC-type nitrate/nitrite uptake system ATPase component NrtD [K15579]
* cmpA (NK55_06690): high-affinity ABC-type bicarbonate uptake system substrate-binding component CmpA [K11950]
* cmpB (NK55_06695): high-affinity ABC-type bicarbonate uptake system permease component CmpB [K11951]
* cmpD (NK55_06705): high-affinity ABC-type bicarbonate uptake system ATPase component CmpD [K11953; EC 7.3.2.-]
* futA (NK55_11575): ABC-type FeII uptake system substrate-binding component FutA [K02012]
* futB (NK55_05205): ABC-type FeII uptake system permease component FutB [K02011]
* futC (NK55_04100): ABC-type FeII uptake system ATPase component FutC [K02010; EC 7.2.2.7]
* NK55_01225: ABC-type sugar transport system ATPase component [K10112; EC 7.5.2.-]
* NK55_05440: ABC-type sugar uptake system ATPase component [K10112; EC 7.5.2.-]
* NK55_08245: ABC-type sugar uptake system substrate-binding component [K17244]
* NK55_10310: ABC-type sugar transport system permease component [K17245]
* NK55_02355: ABC-type sugar transport system permease component [K17246]
* NK55_02140: protein of unknown function mce family Ycf22 [K02067]
* ycf63 (NK55_02680): membrane protein of unknown function DUF140 Ycf63 [K02066]
* NK55_00425: ABC-type transport system ATPase component [K02065]
* NK55_00025: ABC-type transport system substrate-binding component [K02040]
* NK55_05950: ABC-type transport system substrate-binding component [K02040]
* pstS (NK55_07475): ABC-type phosphate uptake system substrate-binding component PstS [K02040]
* pstC (NK55_07480): ABC-type phosphate uptake system permease component PstC [K02037]
* pstA (NK55_07485): ABC-type phosphate uptake system permease component PstA [K02038]
* pstB (NK55_07490): ABC-type phosphate uptake system ATPase component PstB [K02036; EC 7.3.2.1]
* NK55_10965: ABC-type amino acid transport system substrate-binding component [K01999]
* livH (NK55_05030): ABC-type branched-chain amino acid uptake system permease component LivH [K01997]
* livM (NK55_11740): branched-chain amino acid transport system permease protein LivM [K01998]
* livG (NK55_07235): ABC-type branched-chain amino acid uptake system ATPase component LivG [K01995]
* livF (NK55_06715): ABC-type branched-chain amino acid transport system ATPase component LivF [K01996]
* natC (NK55_03150): ABC-type netural amino acid transport system permease component NatC [K11955]
* natD (NK55_04765): ABC-type netural amino acid transport system permease protein NatD [K11956]
* natA (NK55_03155): ABC-type neutral amino acid transport system ATPase component NatA [K11957]
* natE (NK55_09490): ABC-type neutral amino acid uptake sytem ATPase component NatE [K11958]
* urtA (NK55_00205): ABC-type high affinity urea uptake system substrate-binding component UrtA [K11959]
* urtB (NK55_00200): ABC-type high affinity urea uptake system permease component UrtB [K11960]
* urtC (NK55_00195): ABC-type high affinity urea uptake system permease component UrtC [K11961]
* urtD (NK55_00190): ABC-type high affinity urea uptake system ATPase component UrtD [K11962]
* urtE (NK55_00185): ABC-type high affinity urea uptake system ATPase component UrtE [K11963]
* mntC (NK55_10605): ABC-type Zn/Mn uptake system substrate-binding component MntC [K11601]
* mtrB (NK55_11540): ABC-type Zn/Mn uptake system permease component MntB [K11602]
* mntA (NK55_10595): ABC-type Zn/Mn uptake system ATPase component MntA [K11603; EC 7.2.2.5]
* zntA (NK55_08315): ABC-type zinc uptake system substrate-binding component ZntA [K09815]
* zntB (NK55_08670): ABC-type zinc uptake system permease component ZntB [K09816]
* zntC (NK55_08325): ABC-type zinc uptake system ATPase component ZntC [K09817; EC 7.2.2.20]
* cbiM (NK55_00785): ECF-type cobalt transport system substrate-binding component CbiM [K02007]
* nikM (NK55_02535): ECF-type nickel uptake system substrate-binding component NikM [K02007]
* cbiQ (NK55_00795): ECF-type cobalt transport system permease component CbiQ [K02008]
* nikQ (NK55_06890): ECF-type nickel uptake system permease component of energizing module NikQ [K02008]
* cbiO (NK55_00800): ECF-type cobalt transport system ATPase component CbiO [K02006]
* nikO (NK55_03265): ECF-type nickel uptake system ATPase component NikO [K02006]
* nikL (NK55_02540): ECF-type nickel uptake system accessory component NikL [K16915]
* bioY (NK55_11075): ECF-type transport system substrate-specific component BioY [K03523]
* NK55_00635: ECF-type uptake system permease component [K16785]
* NK55_11885: ABC-type transport system ATPase component [K16786; EC 7.-.-.-]
* sfuC (NK55_00695): ABC-type iron(III)-transport system ATPase component SfuC [K16787; EC 7.-.-.-]
* lptG (NK55_04490): ABC-type lipopolysaccharide export system permease component LptG [K11720]
* lptF (NK55_09435): ABC-type lipopolysaccharide export system permease component LptF [K11720]
* lptB (NK55_04495): ABC-type lipopolysaccharide export system ATPase component LptB [K06861; EC 7.5.2.5]
* ftsE-2 (NK55_07100): ABC-type septal ring translocating system ATPase component FtsE [K09812]
* NK55_01420: ABC-type transport system permease and ATPase component [K18889]
* NK55_11770: ABC-type transport system ATPase and permease components [K18890]
* NK55_04885: ABC-type cyclic peptide export system ATPase component [K06160]
* NK55_00930: ABC-type transport system ATPase component [K02471]

Compounds on the reference map, across all species
Orthophosphate; L-Glutamate; D-Glucose; Heme; Manganese; Glycine; Zinc cation; L-Alanine; L-Lysine; L-Aspartate; Glutathione; Sulfate; L-Arginine; L-Glutamine; L-Serine; Copper; L-Ornithine; L-Phenylalanine; Urea; Nitrite; Sucrose; sn-Glycerol 3-phosphate; D-Fructose; Oligopeptide; Dipeptide; Choline; Glycerol; Biotin; D-Ribose; L-Leucine; Putrescine; L-Histidine; myo-Inositol; N-Acetyl-D-glucosamine; L-Proline; L-Amino acid; D-Mannose; Cobalt ion; D-Xylose; L-Valine; Cellobiose; L-Threonine; Maltose; Adenosine; Lactose; Nitrate; Taurine; Riboflavin; L-Arabinose; HCO3-; Nickel; Inosine; Uridine; Spermidine; Thiosulfate; Deoxyguanosine; D-Galacturonate; Lipopolysaccharide; Thiamine; Xylitol; Guanosine; Mannitol; L-Isoleucine; 5-Aminolevulinate; Pectate; Cytidine; Carnitine; L-Cystine; Raffinose; Erythritol; Deoxyuridine; Deoxyadenosine; Betaine; D-Sorbitol; D-Methionine; Phospholipid; Deoxycytidine; Choline sulfate; Cyclomaltodextrin; alpha,alpha-Trehalose; Orthophosphoric monoester; Hydroxyproline; Inositol 1-phosphate; 4-Trimethylammoniobutanoate; 4-Amino-5-hydroxymethyl-2-methylpyrimidine; Sodium cation; Cyanate; D-Allose; Phthalate; Xylobiose; Bacitracin; Chitobiose; Nopaline; D-Rhamnose; Xanthosine; Lipoprotein; Maltotriose; Maltodextrin; Oleandomycin; Isomaltotriose; Digalacturonate; 2-Aminoethylphosphonate; Galactose oligosaccharide; Methyl beta-D-galactoside; (E)-4-(Trimethylammonio)but-2-enoate; Octopine; Ciprofloxacin; Melibiose; Deoxyinosine; Vitamin B12; Fe(III)hydroxamate; Fe(III)dicitrate; Fe-enterobactin; Molybdate; Norfloxacin; Capsular polysaccharide; Lipo-oligosaccharide; Teichoic acid; Hemine; Sparfloxacin; Moxifloxacin; Polymyxin B; Colistin sulfate; Fe2+; Fe3+; Alkanesulfonate; Coelichelin; AI-2; Mannopine; Nickel(2+); N-Formyl-4-amino-5-aminomethyl-2-methylpyrimidine; alpha-1,5-L-Arabinobiose; alpha-1,5-L-Arabinotriose; alpha-1,5-L-Arabinotetraose; Aldotetraouronic acid; Tungstate; D-Galactofuranose; S-Methyl-L-cysteine; Maltotetraose
